MapMan bin: RNA processing > RNA homeostasis > mRNA deadenylation-dependent decay > mRNA deadenylation > CCR4-NOT complex > deadenylase component CCR4
Species: Physcomitrium patens
Database: MapMan bin assignment (MapMan store resource 542)
Identifier: 16.4.3.1.2.1
Parent bin: RNA processing > RNA homeostasis > mRNA deadenylation-dependent decay > mRNA deadenylation > CCR4-NOT complex

Genes assigned to this bin (4):
pp3c8_24970v3.1, pp3c24_20740v3.1, pp3c23_22040v3.1, pp3c20_980v3.1
